Reactions with no subsystem in Lachnospiraceae nov ERR2221285
Subsystem of AGORA2 Lachnospiraceae nov ERR2221285, a genome-scale metabolic model of Lachnospiraceae nov ERR2221285, version 2.01. It holds 1 reaction.

reaction | equation | compartment | EC | gene rule | PMID
bio1 | 0.0030965 10-Formyltetrahydrofolate + 0.0030965 2-Demethylmenaquinone 8 + 0.0030965 5-Methyltetrahydrofolate + 0.0030965 acyl carrier protein + 0.025011 Peptidoglycan polymer (n subunits) + 0.0030965 Adenosylcobalamin + 0.42793 L-alanine + 0.0030965 S-Adenosyl-L-methionine + 0.2467 L-arginine + 0.20083 L-asparagine + 0.20083 L-aspartate + 40.1102 ATP + 0.0030965 calcium(2+) + 0.0030965 Chloride + 0.010648 cardiolipin (tetraoctadecanoyl, n-C18:0) + 0.010648 cardiolipin (14-methyl-hexadecanoyl, anteiso-C17) + 0.010648 cardiolipin (15-methyl-hexadecanoyl, iso-C17) + 0.0030965 CoA + 0.0030965 Co2+ + 0.084104 CTP + 0.0030965 Cu2+ + 0.076147 L-cysteine + 0.016307 dATP + 0.015734 dCTP + 0.015734 dGTP + DNA replication + 0.016307 dTTP + 0.0030965 FAD + 0.0030965 Fe2+ + 0.0030965 Fe3+ + 0.21909 L-glutamine + 0.21909 L-glutamate + 0.50987 Glycine + 0.001806 glycerol teichoic acid (n=45), linked, unsubstituted + 0.001806 glycerol teichoic acid (n=45), linked, D-ala substituted + 0.001806 glycerol teichoic acid (n=45), linked, glucose substituted + 0.0030965 Reduced glutathione + 0.13541 GTP + 35.5403 H2O + 0.079264 L-histidine + 0.2418 L-isoleucine + 0.0030965 potassium + 0.37539 L-leucine + 0.28544 L-lysine + 0.1278 L-methionine + 0.0030965 magnesium + 0.0030965 Mn2+ + 0.0030965 Menaquinone 8 + 0.0030965 NAD+ + 0.0030965 NADP+ + 0.010648 phosphatidylethanolamine (dioctadecanoyl, n-C18:0) + 0.010648 Phosphatidylethanolamine (14-methyl-hexadecanoyl, anteiso-C17) + 0.010648 Phosphatidylethanolamine (15-methyl-hexadecanoyl, iso-C17) + 0.010648 Phosphatidylglycerol (dioctadecanoyl, n-C18:0) + 0.010648 Phosphatidylglycerol (14-methyl-hexadecanoyl, anteiso-C17) + 0.010648 Phosphatidylglycerol (15-methyl-hexadecanoyl, iso-C17) + 0.15452 L-phenylalanine + 0.0030965 Protoheme + 0.18435 L-proline + Protein biosynthesis + 0.0030965 Putrescine + 0.0030965 Pyridoxal 5-phosphate + 0.0030965 Ubiquinone-8 + 0.0030965 Riboflavin + RNA transcription + 0.17946 L-serine + 0.0030965 Siroheme + 0.0030965 sulfate + 0.0030965 Spermidine + 0.001885 minor teichoic acid (acetylgalactosamine glucose phosphate, n=30) + 0.0030965 5,6,7,8-Tetrahydrofolate + 0.0030965 Thiamine diphosphate + 0.21107 L-threonine + 0.047202 L-tryptophan + 0.12068 L-tyrosine + 0.025011 Undecaprenyl diphosphate + 0.090832 UTP + 0.35223 L-valine + 0.0030965 Zinc -> 0.025011 Peptidoglycan polymer (n-1 subunits) + 40 ADP + 0.0030965 apoprotein + Produced biomass + 0.0030965 Cobinamide + 0.0030965 5,6-Dimethylbenzimidazole + 40 H+ + 39.9969 phosphate + 0.4846 Diphosphate | cytoplasm | - | - | -